CTNNAL1: predicted functional interactions
Reactome functional interaction network. Organism: Homo sapiens.

CTNNAL1 has a predicted functional interaction (classifier score) with DTNA (0.91).